UMP biosynthesis via de novo pathway in Phyllobacterium phragmitis

Class: Pyrimidine metabolism. Proteins placed by automatic annotation (unreviewed entries).

Sub-pathway: (S)-dihydroorotate from bicarbonate
Step 1 of 3: carbamoyl-phosphate synthase (glutamine-hydrolyzing) (EC 6.3.5.5); glutaminase (EC 3.5.1.2). Genes: carA (C5748_03220, A0A2S9IXJ2)
  hydrogencarbonate + L-glutamine + 2 ATP + H2O = carbamoyl phosphate + L-glutamate + 2 ADP + phosphate + 2 H(+) [RHEA:18633]
  L-glutamine + H2O = L-glutamate + NH4(+) [RHEA:15889]
Step 1 of 3: carbamoyl-phosphate synthase (glutamine-hydrolyzing) (EC 6.3.5.5); carbamoyl-phosphate synthase (ammonia) (EC 6.3.4.16). Genes: carB (C5748_03230, A0A2S9IXI8)
  hydrogencarbonate + L-glutamine + 2 ATP + H2O = carbamoyl phosphate + L-glutamate + 2 ADP + phosphate + 2 H(+) [RHEA:18633]
  hydrogencarbonate + NH4(+) + 2 ATP = carbamoyl phosphate + 2 ADP + phosphate + 2 H(+) [RHEA:18029]
Step 2 of 3: aspartate carbamoyltransferase (EC 2.1.3.2). Genes: pyrB (C5748_19025, A0A2S9IN64)
  carbamoyl phosphate + L-aspartate = N-carbamoyl-L-aspartate + phosphate + H(+) [RHEA:20013]

Sub-pathway: orotate from (S)-dihydroorotate (quinone route)
Step 1 of 1: dihydroorotate dehydrogenase (quinone) (EC 1.3.5.2). Genes: pyrD (C5748_22970, A0A2S9IL18)
  (S)-dihydroorotate + a quinone = orotate + a quinol [RHEA:30187]

Sub-pathway: UMP from orotate
Step 1 of 2: orotate phosphoribosyltransferase (EC 2.4.2.10). Genes: pyrE (C5748_01525, A0A2S9IZ91)
  orotidine 5'-phosphate + diphosphate = orotate + 5-phospho-alpha-D-ribose 1-diphosphate [RHEA:10380]
Step 2 of 2: orotidine-5'-phosphate decarboxylase (EC 4.1.1.23). Genes: pyrF (C5748_06655, A0A2S9IUR0)
  orotidine 5'-phosphate + H(+) = UMP + CO2 [RHEA:11596]
